L-arabinose degradation via L-ribulose in Modestobacter roseus

Class: Carbohydrate degradation. Proteins placed by automatic annotation (unreviewed entries).

Sub-pathway: D-xylulose 5-phosphate from L-arabinose (bacterial route)
Step 1 of 3: L-arabinose isomerase (EC 5.3.1.4). Genes: araA (JD78_03759, A0A562IXB5)
  beta-L-arabinopyranose = L-ribulose [RHEA:14821]
